Two-component system - Cyanobacterium sp. HL-69
KEGG pathway cyl02020
Organism: Cyanobacterium sp. HL-69 (Prokaryotes > Bacteria > Cyanobacteriota > Cyanobacterium)
Derived from the reference map by orthology, which does not show that the pathway is active here.
Class: Environmental Information Processing > Signal transduction

## Interactions and regulation (reference wiring, genes placed by orthology)
* Key: -> activation, -| inhibition, => induced expression, =| repressed expression, --- binding, -+- dissociation, ..> indirect effect, -/- lost interaction, ... state change.
* Orthophosphate is linked to phoR (relation type not given)
* phoR -> phoB; AA637_06140 [phoB1]/AA637_06290 [phoB1] (phosphorylation)
* Manganese is linked to manS (relation type not given)
* manS -> manR (phosphorylation)
* sasA -> rpaA (phosphorylation)
* pilJ -> pilH/pilH-2 (phosphorylation)
* the complex of pixI/pilI-2 + pixJ/pilJ-2/AA637_03815 [pixJ] + pixL/cheA -> pixG group (pixG, pixG-2, pixG-3, pilG, AA637_03185 [pixG]); pixH/pilH-3 (phosphorylation)

## Genes
* phoR (AA637_12925): two-component system, OmpR family, phosphate regulon sensor histidine kinase PhoR [K07636; EC 2.7.13.3]
* phoB (AA637_03330): two-component system, OmpR family, phosphate regulon response regulator PhoB [K07657]
* AA637_06140: Phosphate regulon transcriptional regulatory protein PhoB (SphR) [K07658]
* AA637_06290: two-component signal transduction system response regulator [K07658]
* pstS (AA637_00310): ABC-type phosphate uptake system substrate-binding component PstS [K02040]
* AA637_00315: ABC-type uptake system substrate-binding component [K02040]
* AA637_08595: ABC-type uptake system substrate-binding component [K02040]
* AA637_13595: ABC-type uptake system substrate-binding component [K02040]
* ctaA (AA637_02480): cytochrome c oxidase assembly protein subunit CtaA [K02259; EC 1.17.99.9]
* manS (AA637_10405): Mn sensing two component signal transduction system histidine kinasee ManS [K11520; EC 2.7.13.3]
* manR (AA637_15090): Mn sensing two component signal transduction systsem response regulator ManR [K11521]
* nblS (AA637_12095): two-component system, OmpR family, sensor histidine kinase NblS [K07769; EC 2.7.13.3]
* sasA (AA637_09790): two component signal transduction system histidine kinase SasA [K08479; EC 2.7.13.3]
* rpaA (AA637_08360): two component signal transduction system response regulator RpaA [K10697]
* rpaB (AA637_15025): two component signal transduction system response regulator RpaB [K11329]
* vanX (AA637_09005): D-alanyl-D-alanine dipeptidase VanX [K08641; EC 3.4.13.22]
* vanY (AA637_01985): D-alanyl-D-alanine carboxypeptidase [K07260; EC 3.4.17.14]
* maeA (AA637_09750): malate dehydrogenase (oxaloacetate-decarboxylating) MaeA [K00027; EC 1.1.1.38]
* AA637_12830: Oxalate/formate antiporter [K08177]
* fimC (AA637_04605): type 7 secretion system fimbrial chaperone FimC [K07346]
* fimD (AA637_04620): type 7 secretion system outer membrane secretin FimD [K07347]
* glnB (AA637_09965): nitrogen regulatory protein P-II GlnB [K04751]
* glnN (AA637_06315): type III glutamine synthetase GlnN [K01915; EC 6.3.1.2]
* glnA (AA637_10160): type I glutamine synthetase GlnA [K01915; EC 6.3.1.2]
* AA637_14775: Type IV pilin PilA [K02650]
* AA637_14780: Type IV pilin PilA [K02650]
* pilI (AA637_00690): twitching motility protein PilI [K03408]
* pilJ (AA637_00695): twitching motility protein PilJ [K02660]
* pilH (AA637_00685): two component signal transduction system twitching motility response regulator PilH [K02658]
* pilH-2 (AA637_01170): twitching motility two-component system response regulator PilH [K02658]
* pixJ (AA637_03810): chemotaxis system methyl-accepting signal transducer component PixJ [K11525]
* AA637_03815: chemotaxis signal relay system methyl-accepting signal transducer [K11525]
* pilJ-2 (AA637_13730): twitching motility protein PilJ [K11525]
* pixI (AA637_05205): positive phototaxis protein PixI [K11524]
* pilI-2 (AA637_13725): twitching motility protein PilI [K11524]
* pixL (AA637_00360): chemotaxis signal relay system histidine kinase / response regualtor PixL [K11526]
* cheA (AA637_13735): chemotaxis signal relay system histidine kinase CheA [K11526]
* AA637_03185: PatA subfamily [K11522]
* pixG (AA637_05195): positive photactic motility two-component signal transduction system response regulator PixG [K11522]
* pixG-2 (AA637_08615): two-component signal transduction system response regulator [K11522]
* pixG-3 (AA637_12340): two component signal transduction system response regulator PixG [K11522]
* pilG (AA637_13740): two component signal transduction system twitching motility response regualator PilG [K11522]
* pixH (AA637_05200): positive photactic motility two-component signal transduction system response regulator PixH [K11523]
* pilH-3 (AA637_13720): two component signal transduction system twitching motility response regulator PilH [K11523]
* AA637_00745: bacteriophytochrome [K11354; EC 2.7.13.3]
* devR (AA637_10970): two-component signal transduction system response regulator DevR [K11443]
* AA637_11175: Circadian input kinase
* AA637_07370: Crp/Fnr family transcriptional regulator [K10914]
* AA637_07985: cAMP-binding putative transcriptional regulator [K10914]
* cikA (AA637_03365): two-component system, sensor histidine kinase and response regulator [K11356; EC 2.7.13.3]
* cydA (AA637_03875): cytochrome d ubiquinol oxidase subunit I CydA [K00425; EC 7.1.1.7]
* cydB (AA637_03880): cytochrome d ubiquinol oxidase subunit II CydB [K00426; EC 7.1.1.7]
* wza (AA637_01390): outer membrane polysaccharide secretin Wza [K01991]
* AA637_13620: protein-tyrosine phosphatase [K25307; EC 3.1.3.48]
* wecB (AA637_15250): UDP-N-acetylglucosamine 2-epimerase WecB [K01791; EC 5.1.3.14]
